Organism: Marinomonas aquimarina. Proteins placed by automatic annotation (unreviewed entries).

Sub-pathway: (S)-dihydroorotate from bicarbonate
Step 1 of 3: carbamoyl-phosphate synthase (glutamine-hydrolyzing) (EC 6.3.5.5); glutaminase (EC 3.5.1.2). Genes: carA_2 (MAQ5080_01562, A0A1A8TDE3)
  hydrogencarbonate + L-glutamine + 2 ATP + H2O = carbamoyl phosphate + L-glutamate + 2 ADP + phosphate + 2 H(+) [RHEA:18633]
  L-glutamine + H2O = L-glutamate + NH4(+) [RHEA:15889]
Step 1 of 3: carbamoyl-phosphate synthase (glutamine-hydrolyzing) (EC 6.3.5.5); carbamoyl-phosphate synthase (ammonia) (EC 6.3.4.16). Genes: carB (MAQ5080_01563, A0A1A8TCM4)
  hydrogencarbonate + L-glutamine + 2 ATP + H2O = carbamoyl phosphate + L-glutamate + 2 ADP + phosphate + 2 H(+) [RHEA:18633]
  hydrogencarbonate + NH4(+) + 2 ATP = carbamoyl phosphate + 2 ADP + phosphate + 2 H(+) [RHEA:18029]
Step 2 of 3: aspartate carbamoyltransferase (EC 2.1.3.2). Genes: pyrB (MAQ5080_02368, A0A1A8TH28)
  carbamoyl phosphate + L-aspartate = N-carbamoyl-L-aspartate + phosphate + H(+) [RHEA:20013]
Step 3 of 3: dihydroorotase (EC 3.5.2.3). Genes: pyrC_1 (MAQ5080_01956, A0A1A8TEL5)
  (S)-dihydroorotate + H2O = N-carbamoyl-L-aspartate + H(+) [RHEA:24296]

Sub-pathway: orotate from (S)-dihydroorotate (quinone route)
Step 1 of 1: dihydroorotate dehydrogenase (quinone) (EC 1.3.5.2). Genes: pyrD (MAQ5080_01600, A0A1A8TD16)
  (S)-dihydroorotate + a quinone = orotate + a quinol [RHEA:30187]

Sub-pathway: UMP from orotate
Step 1 of 2: orotate phosphoribosyltransferase (EC 2.4.2.10). Genes: pyrE_2 (MAQ5080_02395, A0A1A8TKM3)
  orotidine 5'-phosphate + diphosphate = orotate + 5-phospho-alpha-D-ribose 1-diphosphate [RHEA:10380]
Step 2 of 2: orotidine-5'-phosphate decarboxylase (EC 4.1.1.23). Genes: pyrF (MAQ5080_01184, A0A1A8T9N2)
  orotidine 5'-phosphate + H(+) = UMP + CO2 [RHEA:11596]

Pathway: UMP biosynthesis via de novo pathway (pyrimidine metabolism) in Marinomonas aquimarina.
